Organism: Ostreococcus lucimarinus
Source: MapMan bin assignment (Mercator4 X4, Ensembl Plants 39)

Phosphoserine aminotransferase (1):
OSTLU_12357

Phosphoserine phosphatase (1):
OSTLU_16249

MapMan bin: Amino acid metabolism > biosynthesis > serine family > non-photorespiratory serine
Identifier: 4.1.4.1
Parent bin: Amino acid metabolism > biosynthesis > serine family
Child terms with annotated genes: Amino acid metabolism > biosynthesis > serine family > non-photorespiratory serine > phosphoserine aminotransferase (1); Amino acid metabolism > biosynthesis > serine family > non-photorespiratory serine > phosphoserine phosphatase (1)
